Organism: Burkholderia cenocepacia J2315. Proteins placed by automatic annotation (unreviewed entries).

Sub-pathway: D-alanine from L-alanine
Step 1 of 1: alanine racemase (EC 5.1.1.1). Genes: dadX (BCAL2110, B4ECQ0), dadX (BCAM1204, B4EGV9)
  L-alanine = D-alanine [RHEA:20249]

Pathway: D-alanine biosynthesis (amino-acid biosynthesis) in Burkholderia cenocepacia J2315.
